A KEGG organism pathway
Organism: Plasmodium adleri (Eukaryotes > Protists > Alveolates > Apicomplexans)
Projected from a reference pathway through KEGG orthologs, so not all of it need apply to this organism.

Genes
- PADL01_1012800 (39742007): cyclin-dependent kinase 7 [K02202; EC 2.7.11.22, 2.7.11.23]
- PADL01_0021100 (39739351): transcription initiation factor TFIID TATA-box-binding protein [K03120]
- PADL01_0505000 (39740366): transcription initiation factor TFIID TATA-box-binding protein [K03120]
- PADL01_0108400 (39739630): transcription initiation factor TFIIB [K03124]
- PADL01_1313800 (39743385): transcription initiation factor TFIIH subunit 2 [K03142]
- PADL01_1352600 (39743772): transcription initiation factor TFIIH subunit 3 [K03143]
- PADL01_1244400 (39743153): transcription initiation factor TFIIH subunit 4 [K03144]
- PADL01_1463600 (39744573): cyclin H [K06634]
- PADL01_0511200 (39740427): CDK-activating kinase assembly factor MAT1 [K10842]
- PADL01_1036200 (39742240): DNA excision repair protein ERCC-3 [K10843; EC 5.6.2.4]
- PADL01_0933300 (39741861): DNA excision repair protein ERCC-2 [K10844; EC 5.6.2.3]
- PADL01_1441900 (39744356): TFIIH basal transcription factor complex TTD-A subunit [K10845]

The pathway described above: Basal transcription factors - Plasmodium adleri
KEGG pathway plag03022
Class: Genetic Information Processing > Transcription
